Methylglyoxal degradation in Oncorhynchus kisutch

Class: Secondary metabolite metabolism. Proteins placed by automatic annotation (unreviewed entries).

Sub-pathway: (R)-lactate from methylglyoxal
Step 1 of 2: lactoylglutathione lyase (EC 4.4.1.5). Genes: GLO1 (A0A8C7ILD8)
  (R)-S-lactoylglutathione = methylglyoxal + glutathione [RHEA:19069]
